DNA damage response > DNA repair polymerase activities > DNA polymerase zeta heterodimer
Salvia bowleyana, MapMan bin assignment (PLAZA 5.0)

Identifier: 14.2.6
Parent bin: DNA damage response > DNA repair polymerase activities
Child terms with annotated genes: DNA damage response > DNA repair polymerase activities > DNA polymerase zeta heterodimer > processivity subunit REV7 (1)

DNA damage response > DNA repair polymerase activities > DNA polymerase zeta heterodimer > processivity subunit REV7 (1):
- SalBow5G4858
